Acetyl-CoA biosynthesis in Caballeronia telluris

Class: Metabolic intermediate biosynthesis. Proteins placed by automatic annotation (unreviewed entries).

Sub-pathway: acetyl-CoA from acetate
Step 1 of 2: acetate kinase (EC 2.7.2.1). Genes: ackA (AWB66_01716, A0A158GAK8)
  acetate + ATP = acetyl phosphate + ADP [RHEA:11352]
